# Cell wall organisation > sporopollenin > biosynthesis > transcriptional regulator (MS1)

Organism: Oryza alta
Source: MapMan bin assignment (PLAZA 5.0)

Genes assigned to this bin (2):
- GWHGAZTO051659
- GWHGAZTO098082

Identifier: 21.8.1.1
Parent bin: Cell wall organisation > sporopollenin > biosynthesis
